PlantSEED subsystem: Cyclopropane and cyclopropene fatty acids biosynthesis

Organism: Oryza sativa Japonica Group. PlantSEED functional roles with their genes and reactions; genes were assigned by protein similarity to curated Arabidopsis enzymes.

Cyclopropane-fatty-acyl-phospholipid synthase (EC 2.1.1.79), plant type
  genes: LOC_Os12g16650.1, LOC_Os07g29220.1
  S-Adenosyl-L-methionine + Phospholipid-Olefinic-Fatty-Acids <=> S-Adenosyl-homocysteine + H+ + Phospholipid-Cyclopropane-Fatty-Acids
  S-Adenosyl-L-methionine + Oleate <=> S-Adenosyl-homocysteine + H+ + dihydrosterculate

Class: Fatty acids

MetaCyc pathways covered: sterculate biosynthesis; cyclopropane fatty acid (CFA) biosynthesis